Organism: Arabis alpina
Source: PlantRegMap
Method: promoter motif matches that lie in conserved elements or pass the FunTFBS conservation filter

Targets with a functional binding site (FunTFBS) (70):
AALP_AA5G170000, AALP_AA1G106900, AALP_AA2G048200, AALP_AA3G064200, AALP_AA5G234100, AALP_AA5G108900, AALP_AA8G074100, AALP_AA1G074100, AALP_AA4G247000, AALP_AA1G349800, AALP_AA1G314800, AALP_AA5G040900, AALP_AA2G059800, AALP_AA2G256300, AALP_AA7G190800, AALP_AA5G228800, AALP_AA7G041200, AALP_AA5G269100, AALP_AA2G204900, AALP_AA1G066200, AALP_AA8G309400, AALP_AA2G115500, AALP_AA1G063700, AALP_AA1G058600, AALP_AA1G349700,
AALP_AA3G099200, AALP_AA3G061700, AALP_AA8G261400, AALP_AA1G176500, AALP_AA5G222300, AALP_AA8G508800, AALP_AA6G028000, AALP_AA8G029400, AALP_AA4G022300, AALP_AA4G041700, AALP_AA7G210100, AALP_AA4G246900, AALP_AA3G266500, AALP_AA3G028500, AALP_AA1G349500, AALP_AA8G291800, AALP_AA8G046100, AALP_AAs43032U000600, AALP_AAs67696U000400, AALP_AA2G118700, AALP_AA6G094200, AALP_AA4G022400, AALP_AA3G220900, AALP_AA5G279700, AALP_AA1G267300,
AALP_AA1G056100, AALP_AA3G314900, AALP_AA6G209400, AALP_AA6G143100, AALP_AA8G470100, AALP_AA8G261300, AALP_AA3G123800, AALP_AA5G268800, AALP_AAs50735U000200, AALP_AA1G285400, AALP_AA8G276000, AALP_AA6G253700, AALP_AA3G269100, AALP_AA4G061100, AALP_AA2G168800, AALP_AA1G349400, AALP_AA2G154100, AALP_AA2G195700, AALP_AA3G086600, AALP_AA4G194800

Targets with a motif in a conserved element (174):
AALP_AA1G011600, AALP_AA1G017400, AALP_AA1G022000, AALP_AA1G044300, AALP_AA1G069900, AALP_AA1G098300, AALP_AA1G101000, AALP_AA1G120500, AALP_AA1G120700, AALP_AA1G120800, AALP_AA1G126200, AALP_AA1G143000, AALP_AA1G151600, AALP_AA1G154100, AALP_AA1G191100, AALP_AA1G195500, AALP_AA1G200100, AALP_AA1G203500, AALP_AA1G212200, AALP_AA1G232800, AALP_AA1G240900, AALP_AA1G245700, AALP_AA1G277100, AALP_AA1G294100, AALP_AA1G304500,
AALP_AA2G047700, AALP_AA2G050600, AALP_AA2G054100, AALP_AA2G092000, AALP_AA2G095100, AALP_AA2G102000, AALP_AA2G120600, AALP_AA2G166600, AALP_AA2G175000, AALP_AA2G180400, AALP_AA2G200400, AALP_AA2G220500, AALP_AA2G228300, AALP_AA2G236900, AALP_AA2G237000, AALP_AA2G256400, AALP_AA3G009000, AALP_AA3G009100, AALP_AA3G049100, AALP_AA3G051200, AALP_AA3G054200, AALP_AA3G062300, AALP_AA3G063600, AALP_AA3G066600, AALP_AA3G079500,
AALP_AA3G093000, AALP_AA3G093100, AALP_AA3G099700, AALP_AA3G130600, AALP_AA3G140400, AALP_AA3G157100, AALP_AA3G174700, AALP_AA3G195100, AALP_AA3G209700, AALP_AA3G212400, AALP_AA3G225900, AALP_AA3G249900, AALP_AA3G252600, AALP_AA3G275000, AALP_AA3G280600, AALP_AA3G280700, AALP_AA3G291500, AALP_AA3G298800, AALP_AA3G337900, AALP_AA3G338400, AALP_AA3G341800, AALP_AA3G342700, AALP_AA3G350500, AALP_AA4G015000, AALP_AA4G041800,
AALP_AA4G043100, AALP_AA4G056600, AALP_AA4G073800, AALP_AA4G095900, AALP_AA4G154700, AALP_AA4G174900, AALP_AA4G188400, AALP_AA4G194900, AALP_AA4G214100, AALP_AA4G232700, AALP_AA4G253100, AALP_AA5G031100, AALP_AA5G037000, AALP_AA5G038800, AALP_AA5G039200, AALP_AA5G040600, AALP_AA5G048000, AALP_AA5G058700, AALP_AA5G093500, AALP_AA5G093600, AALP_AA5G122800, AALP_AA5G131900, AALP_AA5G137800, AALP_AA5G147100, AALP_AA5G165700,
AALP_AA5G177800, AALP_AA5G188600, AALP_AA5G196900, AALP_AA5G200500, AALP_AA5G207900, AALP_AA5G222100, AALP_AA5G239100, AALP_AA5G259100, AALP_AA5G261800, AALP_AA5G268300, AALP_AA5G268900, AALP_AA5G281900, AALP_AA6G030600, AALP_AA6G041300, AALP_AA6G100900, AALP_AA6G101800, AALP_AA6G124800, AALP_AA6G136200, AALP_AA6G166900, AALP_AA6G179600, AALP_AA6G185600, AALP_AA6G192900, AALP_AA6G205700, AALP_AA6G228900, AALP_AA6G234000,
AALP_AA6G278500, AALP_AA6G295000, AALP_AA6G300300, AALP_AA6G329900, AALP_AA7G001500, AALP_AA7G034300, AALP_AA7G063500, AALP_AA7G068000, AALP_AA7G094400, AALP_AA7G110900, AALP_AA7G130900, AALP_AA7G239900, AALP_AA7G268000, AALP_AA8G019600, AALP_AA8G031500, AALP_AA8G042800, AALP_AA8G045700, AALP_AA8G047200, AALP_AA8G048600, AALP_AA8G079300, AALP_AA8G090900, AALP_AA8G091000, AALP_AA8G096800, AALP_AA8G140000, AALP_AA8G168600,
AALP_AA8G257800, AALP_AA8G308800, AALP_AA8G333900, AALP_AA8G334000, AALP_AA8G334100, AALP_AA8G359800, AALP_AA8G376900, AALP_AA8G396100, AALP_AA8G400500, AALP_AA8G406400, AALP_AA8G409100, AALP_AA8G425300, AALP_AA8G445900, AALP_AA8G454900, AALP_AA8G472200, AALP_AA8G489900, AALP_AA8G500700, AALP_AA8G502600, AALP_AA8G503500, AALP_AAs50386U000200, AALP_AAs60756U000100, AALP_AAs61025U000100, AALP_AAs67696U000200, MOCS3

Regulon: AALP_AA4G163400 targets
